Organism: Planctomicrobium piriforme. Proteins placed by automatic annotation (unreviewed entries).

Sub-pathway: 5-amino-1-(5-phospho-D-ribosyl)imidazole from N(2)-formyl-N(1)-(5-phospho-D-ribosyl)glycinamide
Step 1 of 2: phosphoribosylformylglycinamidine synthase (EC 6.3.5.3). Genes: purL (SAMN05421753_10185, A0A1I3AVR9)
  N(2)-formyl-N(1)-(5-phospho-beta-D-ribosyl)glycinamide + L-glutamine + ATP + H2O = 2-formamido-N(1)-(5-O-phospho-beta-D-ribosyl)acetamidine + L-glutamate + ADP + phosphate + H(+) [RHEA:17129]
Step 2 of 2: phosphoribosylformylglycinamidine cyclo-ligase (EC 6.3.3.1). Genes: purM (SAMN05421753_102169, A0A1I3C8U4)
  2-formamido-N(1)-(5-O-phospho-beta-D-ribosyl)acetamidine + ATP = 5-amino-1-(5-phospho-beta-D-ribosyl)imidazole + ADP + phosphate + H(+) [RHEA:23032]

Sub-pathway: 5-amino-1-(5-phospho-D-ribosyl)imidazole-4-carboxylate from 5-amino-1-(5-phospho-D-ribosyl)imidazole (N5-CAIR route)
Step 1 of 2: 5-(carboxyamino)imidazole ribonucleotide synthase (EC 6.3.4.18). Genes: purK (SAMN05421753_12179, A0A1I3RNV2)
  5-amino-1-(5-phospho-beta-D-ribosyl)imidazole + hydrogencarbonate + ATP = 5-carboxyamino-1-(5-phospho-D-ribosyl)imidazole + ADP + phosphate + 2 H(+) [RHEA:19317]
Step 2 of 2: 5-(carboxyamino)imidazole ribonucleotide mutase (EC 5.4.99.18). Genes: purE (SAMN05421753_12178, A0A1I3RPI4)
  5-carboxyamino-1-(5-phospho-D-ribosyl)imidazole + H(+) = 5-amino-1-(5-phospho-D-ribosyl)imidazole-4-carboxylate [RHEA:13193]

Sub-pathway: 5-amino-1-(5-phospho-D-ribosyl)imidazole-4-carboxamide from 5-amino-1-(5-phospho-D-ribosyl)imidazole-4-carboxylate
Step 1 of 2: phosphoribosylaminoimidazolesuccinocarboxamide synthase (EC 6.3.2.6). Genes: purC (SAMN05421753_1068, A0A1I3FT86)
  5-amino-1-(5-phospho-D-ribosyl)imidazole-4-carboxylate + L-aspartate + ATP = (2S)-2-[5-amino-1-(5-phospho-beta-D-ribosyl)imidazole-4-carboxamido]succinate + ADP + phosphate + 2 H(+) [RHEA:22628]
Step 2 of 2: adenylosuccinate lyase (EC 4.3.2.2). Genes: SAMN05421753_11026 (A0A1I3J1J6)
  N(6)-(1,2-dicarboxyethyl)-AMP = fumarate + AMP [RHEA:16853]
  (2S)-2-[5-amino-1-(5-phospho-beta-D-ribosyl)imidazole-4-carboxamido]succinate = 5-amino-1-(5-phospho-beta-D-ribosyl)imidazole-4-carboxamide + fumarate [RHEA:23920]

Sub-pathway: IMP from 5-formamido-1-(5-phospho-D-ribosyl)imidazole-4-carboxamide
Step 1 of 1: IMP cyclohydrolase (EC 3.5.4.10); phosphoribosylaminoimidazolecarboxamide formyltransferase (EC 2.1.2.3). Genes: purH (SAMN05421753_10280, A0A1I3C3E1)
  IMP + H2O = 5-formamido-1-(5-phospho-D-ribosyl)imidazole-4-carboxamide [RHEA:18445]
  (6R)-10-formyltetrahydrofolate + 5-amino-1-(5-phospho-beta-D-ribosyl)imidazole-4-carboxamide = 5-formamido-1-(5-phospho-D-ribosyl)imidazole-4-carboxamide + (6S)-5,6,7,8-tetrahydrofolate [RHEA:22192]

Sub-pathway: N(1)-(5-phospho-D-ribosyl)glycinamide from 5-phospho-alpha-D-ribose 1-diphosphate
Step 1 of 2: amidophosphoribosyltransferase (EC 2.4.2.14). Genes: purF (SAMN05421753_116126, A0A1I3PEC4)
  5-phospho-beta-D-ribosylamine + L-glutamate + diphosphate = 5-phospho-alpha-D-ribose 1-diphosphate + L-glutamine + H2O [RHEA:14905]
Step 2 of 2: phosphoribosylamine--glycine ligase (EC 6.3.4.13). Genes: purD (SAMN05421753_108142, A0A1I3HPY0)
  5-phospho-beta-D-ribosylamine + glycine + ATP = N(1)-(5-phospho-beta-D-ribosyl)glycinamide + ADP + phosphate + H(+) [RHEA:17453]

Pathway: IMP biosynthesis via de novo pathway (purine metabolism) in Planctomicrobium piriforme.
